Organism: Eggerthella lenta DSM 2243. Proteins placed by automatic annotation (unreviewed entries).

Sub-pathway: D-alanine from L-alanine
Step 1 of 1: alanine racemase (EC 5.1.1.1). Genes: Elen_2785 (C8WN09)
  L-alanine = D-alanine [RHEA:20249]

Pathway: D-alanine biosynthesis (amino-acid biosynthesis) in Eggerthella lenta DSM 2243.
